Solute transport > carrier-mediated transport > MFS superfamily > SP family
Chenopodium quinoa, MapMan bin assignment (PLAZA 5.0)

Identifier: 24.2.2.1
Parent bin: Solute transport > carrier-mediated transport > MFS superfamily
Child terms with annotated genes: Solute transport > carrier-mediated transport > MFS superfamily > SP family > hexose transporter (SGB/GlcT) (8); Solute transport > carrier-mediated transport > MFS superfamily > SP family > hexose transporter (VGT) (4); Solute transport > carrier-mediated transport > MFS superfamily > SP family > inositol transporter (INT) (4); Solute transport > carrier-mediated transport > MFS superfamily > SP family > monosaccharide transporter (AZT) (7); Solute transport > carrier-mediated transport > MFS superfamily > SP family > monosaccharide transporter (ERD6) (18); Solute transport > carrier-mediated transport > MFS superfamily > SP family > monosaccharide transporter (STP) (21); Solute transport > carrier-mediated transport > MFS superfamily > SP family > polyol/monosaccharide transporter (PLT) (9)

Solute transport > carrier-mediated transport > MFS superfamily > SP family > hexose transporter (SGB/GlcT) (8):
AUR62010956, AUR62021322, AUR62021463, LOC110692273, LOC110698796, LOC110703385, LOC110720382, LOC110722198

Solute transport > carrier-mediated transport > MFS superfamily > SP family > hexose transporter (VGT) (4):
- AUR62020038
- AUR62028172
- LOC110688370 (D-xylose-proton symporter-like 3, chloroplastic)
- LOC110717631 (D-xylose-proton symporter-like 2)

Solute transport > carrier-mediated transport > MFS superfamily > SP family > inositol transporter (INT) (4):
AUR62012816 AUR62021837 AUR62002277 LOC110718112

Solute transport > carrier-mediated transport > MFS superfamily > SP family > monosaccharide transporter (AZT) (7):
AUR62010178 AUR62035161 AUR62035162 LOC110681882 LOC110682140 LOC110703470 LOC110712350

Solute transport > carrier-mediated transport > MFS superfamily > SP family > monosaccharide transporter (ERD6) (18):
- LOC110709979 (sugar transporter ERD6-like 7)
- LOC110736940 (sugar transporter ERD6-like 5)
- AUR62005125
- LOC110736939 (sugar transporter ERD6-like 5)
- LOC110709952 (sugar transporter ERD6-like 16)
- LOC110697869 (sugar transporter ERD6-like 16)
- LOC110682493 (sugar transporter ERD6-like 6)
- AUR62005119
- LOC110697890 (sugar transporter ERD6-like 7)
- LOC110697788 (sugar transporter ERD6-like 7)
- LOC110691181 (sugar transporter ERD6-like 6)
- LOC110724431 (sugar transporter ERD6-like 6)
- AUR62005123
- AUR62005124
- LOC110736944 (sugar transporter ERD6-like 5)
- LOC110685800 (sugar transporter ERD6-like 6)
- LOC110709982 (sugar transporter ERD6-like 7)
- LOC110735028 (sugar transporter ERD6-like 16)

Solute transport > carrier-mediated transport > MFS superfamily > SP family > monosaccharide transporter (STP) (21):
LOC110720240, AUR62032250, LOC110685102, LOC110706571, AUR62012483, LOC110702103, LOC110738255, LOC110711389, LOC110717864, LOC110693519, AUR62010655, AUR62024437, LOC110707165, AUR62017295, AUR62021443, AUR62032958, AUR62010436, AUR62010931, LOC110689301, LOC110705141, AUR62038103

Solute transport > carrier-mediated transport > MFS superfamily > SP family > polyol/monosaccharide transporter (PLT) (9):
- AUR62010988
- AUR62011351
- AUR62014782
- AUR62021499
- AUR62037334
- LOC110686189 (probable polyol transporter 3)
- LOC110705056 (polyol transporter 5-like)
- LOC110706871 (probable polyol transporter 4)
- LOC110722677 (probable polyol transporter 3)
